Organism: Olea europaea
Source: MapMan bin assignment (PLAZA 5.0)

Genes assigned to this bin (2):
- Oeu046772.1
- Oeu047812.2

MapMan bin: Amino acid metabolism > biosynthesis > glutamate family > glutamate-derived amino acids > arginine > carbamoyl phosphate synthetase heterodimer > large subunit
Identifier: 4.1.1.1.2.1.1
Parent bin: Amino acid metabolism > biosynthesis > glutamate family > glutamate-derived amino acids > arginine > carbamoyl phosphate synthetase heterodimer
